Brevundimonas sp. LM2

Carbohydrate-active enzymes of this genome, by CAZy family (locus or protein name [GenBank protein]).
Taxonomy ID: 1938605
Lineage: cellular organisms; Bacteria; Pseudomonadati; Pseudomonadota; Alphaproteobacteria; Caulobacterales; Caulobacteraceae; Brevundimonas; unclassified Brevundimonas
Glycoside Hydrolases (GH) in 44 proteins; GlycosylTransferases (GT) in 41 proteins; Polysaccharide Lyases (PL) in 2 proteins; Carbohydrate Esterases (CE) in 3 proteins; Carbohydrate-Binding Modules (CBM) in 5 proteins

GH1 (1): BZG35_14910 [AQR62798.1]
GH3 (6): BZG35_07315 [AQR61482.1]; BZG35_15620 [AQR62922.1]; BZG35_05205 [AQR63358.1]; BZG35_05300 [AQR61135.1]; BZG35_09825 [AQR63466.1]; BZG35_07225 [AQR61464.1]
GH5 (2): BZG35_09065 [AQR61788.1]; BZG35_12345 [AQR63518.1]
GH9 (1): BZG35_07265 [AQR61472.1]
GH10 (2): BZG35_06295 [AQR61303.1]; BZG35_14220 [AQR63554.1]
GH11 (1): BZG35_16910 [AQR63610.1]
GH13 (2): BZG35_05505 [AQR61168.1]; BZG35_05500 [AQR63371.1]
GH15 (2): BZG35_05475 [AQR61164.1]; BZG35_16155 [AQR63021.1]
GH16 (4): BZG35_05575 [AQR61179.1]; BZG35_05710 [AQR61204.1]; BZG35_05725 [AQR61207.1]; BZG35_14795 (fragment) [AQR63564.1]
GH23 (6): BZG35_02335 [AQR60613.1]; BZG35_11360 [AQR62174.1]; BZG35_17070 [AQR63167.1]; BZG35_08515 [AQR61689.1]; BZG35_07105 [AQR61446.1]; BZG35_13765 [AQR63545.1]
GH24 (1): BZG35_07430 [AQR61501.1]
GH27+CBM51 (1): BZG35_03125 [AQR63325.1]
GH37 (2): BZG35_16525 [AQR63081.1]; BZG35_16775 [AQR63607.1]
GH43 (1): BZG35_12355 [AQR63519.1]
GH43+CBM91 (3): BZG35_06275 [AQR61299.1]; BZG35_09840 [AQR61916.1]; BZG35_07275 [AQR61474.1]
GH51 (1): BZG35_05200 [AQR61121.1]
GH67 (1): BZG35_06300 [AQR63388.1]
GH68 (1): BZG35_16745 [AQR63605.1]
GH97 (1): BZG35_05490 [AQR61166.1]
GH102 (1): BZG35_01395 [AQR60457.1]
GH103 (1): BZG35_12275 [AQR62331.1]
GH115 (1): BZG35_06285 [AQR61301.1]
GH171 (1): BZG35_08945 [AQR61767.1]
GH176 (1): BZG35_13685 [AQR62581.1]
GT1 (1): BZG35_14945 [AQR62804.1]
GT2 (15): BZG35_05620 [AQR61188.1]; BZG35_05630 [AQR63375.1]; BZG35_03835 [AQR60879.1]; BZG35_11385 [AQR62179.1]; BZG35_03855 [AQR60883.1]; BZG35_05640 [AQR61190.1]; BZG35_11090 [AQR62127.1]; BZG35_16025 [AQR62997.1]; BZG35_11890 [AQR62265.1]; BZG35_03900 [AQR60891.1]; BZG35_03875 [AQR60887.1]; BZG35_03845 [AQR60881.1]; BZG35_15245 [AQR62859.1]; BZG35_07895 [AQR63422.1]; BZG35_11095 [AQR62128.1]
GT4 (9): BZG35_06265 (fragment) [AQR63387.1]; BZG35_03850 [AQR60882.1]; BZG35_16170 [AQR63588.1]; BZG35_16055 [AQR63002.1]; BZG35_13870 [AQR63547.1]; BZG35_15240 [AQR62858.1]; BZG35_03905 [AQR63340.1]; BZG35_10990 [AQR62111.1]; BZG35_13680 [AQR62580.1]
GT9 (2): BZG35_03650 [AQR60847.1]; BZG35_15365 [AQR62879.1]
GT19 (1): BZG35_11230 [AQR62152.1]
GT20 (1): BZG35_16150 [AQR63020.1]
GT25 (1): BZG35_10185 [AQR61977.1]
GT26 (1): BZG35_15615 [AQR62921.1]
GT28 (1): BZG35_06165 [AQR61280.1]
GT30 (1): BZG35_09265 [AQR63451.1]
GT41 (1): BZG35_03880 [AQR60888.1]
GT51 (3): BZG35_08910 [AQR61761.1]; BZG35_02815 [AQR60700.1]; BZG35_14775 [AQR62775.1]
GT107+GT107 (1): BZG35_06235 [AQR63385.1]
GT119 (2): BZG35_07990 [AQR61598.1]; BZG35_06160 [AQR61279.1]
GTnc (1): BZG35_05570 [AQR61178.1]
PL10 (2): BZG35_09835 [AQR61915.1]; BZG35_04730 [AQR61044.1]
CE11 (1): BZG35_13635 [AQR62571.1]
CE15 (1): BZG35_16615 [AQR63602.1]
CE20 (1): BZG35_06290 [AQR61302.1]
CBM85 (1): BZG35_07270 [AQR61473.1]